Lysine biosynthesis in Pseudactinobacillus ducreyi
Subsystem of 730.26 (emmamglass/ProbioticsAndWomensHealth), a genome-scale metabolic model of Pseudactinobacillus ducreyi. It holds 10 reactions and 13 genes.
The model file names no subsystems; reactions are grouped by the subsystem or pathway that their identifiers have in BiGG, VMH, KEGG or MetaCyc, so a group may be only a fragment of its pathway.
The model names genes by KEGG entries, such as cfm:BJL90_18620. These are probably homologs, not this organism's own genes.

1. 2-Aminoadipic Aminotransferase (rxn17384_c), EC 2.6.1.39
   L-2-Aminoadipate + 2-Oxoglutarate <=> 2-Oxoadipate + L-Glutamate  (cytosol)
   Genes: cfm:BJL90_18620 or bsy:I653_04775

2. N-Succinyl-L-2,6-Diaminoheptanedioate:2-Oxoglutarate Amino-Transferase (rxn03087_c), EC 2.6.1.17
   N-Succinyl-L-2,6-diaminopimelate + 2-Oxoglutarate <=> N-Succinyl-L-2-amino-6-oxopimelate + L-Glutamate  (cytosol)
   Genes: hdu:HD_0892

3. Succinyl-Coa:2,3,4,5-Tetrahydropyridine-2,6-Dicarboxylate N-Succinyltransferase (rxn03031_c), EC 2.3.1.117
   tetrahydrodipicolinate + H2O + Succinyl-CoA <=> N-Succinyl-L-2-amino-6-oxopimelate + CoA  (cytosol)
   Genes: aat:D11S_1246

4. N-Succinyl-LL-2,6-diaminoheptanedioate amidohydrolase (rxn01973_c), EC 3.5.1.18
   N-Succinyl-L-2,6-diaminopimelate + H2O <=> LL-2,6-Diaminopimelate + Succinate  (cytosol)
   Genes: hdu:HD_0642

5. DAPE (rxn27789_c), EC 5.1.1.7
   LL-2,6-Diaminopimelate <=> meso-2,6-Diaminopimelate  (cytosol)
   Genes: hdu:HD_0026

6. DAP-decarboxylase (rxn27788_c), EC 4.1.1.20
   H+ + meso-2,6-Diaminopimelate => CO2 + L-Lysine  (cytosol)
   Genes: hdu:HD_0036

7. Udp-N-Acetylmuramoyl-L-Alanyl-D-Glutamate:(L)-Meso-2,6-Diaminoheptanedioate Gamma-Ligase (Adp-Forming) (rxn02011_c), EC 6.3.2.13
   ATP + meso-2,6-Diaminopimelate + UDP-N-acetylmuramoyl-L-alanyl-D-glutamate => UDP-N-acetylmuramoyl-L-alanyl-D-gamma-glutamyl-meso-2-6-diaminopimelate + ADP + Phosphate + H+  (cytosol)
   Genes: hdu:HD_0242

8. UDP-N-acetylmuramoyl-L-alanyl-D-glutamyl-meso-2,6-diaminopimeloyl-D-alanyl-D-alanine synthetase (rxn13914_c), EC 6.3.2.10, 6.3.2.15
   Ala-Ala + UDP-N-acetylmuramoyl-L-alanyl-D-gamma-glutamyl-meso-2-6-diaminopimelate + ATP <=> UDP-N-acetylmuramoyl-L-alanyl-D-glutamyl-6-carboxy-L-lysyl-D-alanyl- D-alanine + ADP + Phosphate + H+  (cytosol)
   Genes: kim:G3T16_04170 or halk:CUU95_12670 or hmo:HM1_1592 or hdu:HD_0243

9. (S)-2,3,4,5-tetrahydropyridine-2,6-dicarboxylate:NAD(P)+ oxidoreductase (rxn27816_c), EC 1.3.1.26
   NAD + tetrahydrodipicolinate <=> Dihydrodipicolinate + NADH + H+  (cytosol)
   Genes: hdu:HD_1398

10. (S)-2,3,4,5-tetrahydropyridine-2,6-dicarboxylate:NAD(P)+ oxidoreductase (rxn27815_c), EC 1.3.1.26
   NADP + tetrahydrodipicolinate <=> NADPH + H+ + Dihydrodipicolinate  (cytosol)
   Genes: hdu:HD_1398